Organism: Lonicera japonica
Source: MapMan bin assignment (PLAZA 5.0)

Genes assigned to this bin (1):
- Lj1C881G4

MapMan bin: Cell cycle organisation > cytokinesis > phragmoplast microtubule organization > microtubule-associated protein (MAP65-2)
Identifier: 13.4.3.6
Parent bin: Cell cycle organisation > cytokinesis > phragmoplast microtubule organization
